# Lipid metabolism > fatty acid biosynthesis > acetyl-CoA generation > plastidial pyruvate kinase

Organism: Helianthus annuus
Source: MapMan bin assignment (PLAZA 5.0)

Genes assigned to this bin (8):
- HanXRQChr03g0085681
- HanXRQChr03g0086931
- HanXRQChr04g0101661
- HanXRQChr07g0207121
- HanXRQChr13g0393011
- HanXRQChr14g0462681
- HanXRQChr15g0468861
- HanXRQChr16g0514671

Identifier: 5.1.2.1
Parent bin: Lipid metabolism > fatty acid biosynthesis > acetyl-CoA generation
